Cofactor and Prosthetic Group Biosynthesis in Clostridium magnum DSM 2767
Subsystem of EMBL GEMs Clostridium magnum DSM 2767, a genome-scale metabolic model of Clostridium magnum DSM 2767. It holds 130 reactions and 125 genes.
The model file names no subsystems; reactions are grouped by the subsystem or pathway that their identifiers have in BiGG, VMH, KEGG or MetaCyc, so a group may be only a fragment of its pathway.

1. Acyl-carrier protein synthase, EC 2.7.8.7
   Apoprotein + Coenzyme A => Acyl carrier protein + H+ + Adenosine 3',5'-bisphosphate  (cytosol)
   Genes: WP_066616877.1

2. 4-amino-4-deoxychorismate synthase, EC 2.6.1.85
   Chorismate + L-Glutamine => 4-amino-4-deoxychorismate + L-Glutamate  (cytosol)
   Genes: WP_066621368.1 and WP_066621370.1

3. 4-aminobenzoate synthase, EC 4.1.3.38
   4-amino-4-deoxychorismate => 4-Aminobenzoate + H+ + Pyruvate  (cytosol)
   Genes: WP_066621371.1 or WP_066624284.1

4. Dihydropteroate synthase, EC 2.5.1.15
   4-Aminobenzoate + 6-hydroxymethyl-dihydropterin pyrophosphate => Dihydropteroate + Diphosphate  (cytosol)
   Genes: WP_082831859.1

5. Dihydrofolate synthase, EC 6.3.2.17
   ATP + Dihydropteroate + L-Glutamate => ADP + 7,8-Dihydrofolate + H+ + Phosphate  (cytosol)
   Genes: WP_066617617.1 or WP_066623500.1

6. Dihydrofolate reductase, EC 1.5.1.3
   7,8-Dihydrofolate + H+ + Nicotinamide adenine dinucleotide phosphate - reduced <=> Nicotinamide adenine dinucleotide phosphate + 5,6,7,8-Tetrahydrofolate  (cytosol)
   Genes: WP_066621387.1

7. 1-deoxy-D-xylulose 5-phosphate synthase, EC 2.2.1.7
   Glyceraldehyde 3-phosphate + H+ + Pyruvate => CO2 + 1-deoxy-D-xylulose 5-phosphate  (cytosol)
   Genes: WP_066619428.1 or WP_066629802.1

8. 1-deoxy-D-xylulose reductoisomerase, EC 1.1.1.267
   1-deoxy-D-xylulose 5-phosphate + H+ + Nicotinamide adenine dinucleotide phosphate - reduced => 2-C-methyl-D-erythritol 4-phosphate + Nicotinamide adenine dinucleotide phosphate  (cytosol)
   Genes: WP_066620126.1

9. 2-C-methyl-D-erythritol 4-phosphate cytidylyltransferase, EC 2.7.7.60
   2-C-methyl-D-erythritol 4-phosphate + CTP + H+ => 4-(cytidine 5'-diphospho)-2-C-methyl-D-erythritol + Diphosphate  (cytosol)
   Genes: WP_066616591.1

10. 4-(cytidine 5'-diphospho)-2-C-methyl-D-erythritol kinase, EC 2.7.1.148
   4-(cytidine 5'-diphospho)-2-C-methyl-D-erythritol + ATP => 2-phospho-4-(cytidine 5'-diphospho)-2-C-methyl-D-erythritol + ADP + H+  (cytosol)
   Genes: WP_066627379.1

11. 2-C-methyl-D-erythritol 2,4-cyclodiphosphate synthase, EC 4.6.1.12
   2-phospho-4-(cytidine 5'-diphospho)-2-C-methyl-D-erythritol => 2-C-methyl-D-erythritol 2,4-cyclodiphosphate + CMP  (cytosol)
   Genes: WP_066627208.1

12. 2C-methyl-D-erythritol 2,4 cyclodiphosphate dehydratase
   2-C-methyl-D-erythritol 2,4-cyclodiphosphate + Nicotinamide adenine dinucleotide - reduced => 1-hydroxy-2-methyl-2-(E)-butenyl 4-diphosphate + H2O + Nicotinamide adenine dinucleotide  (cytosol)
   Genes: WP_066620133.1

13. 1-hydroxy-2-methyl-2-(E)-butenyl 4-diphosphate reductase (dmpp), EC 1.17.1.2
   H+ + 1-hydroxy-2-methyl-2-(E)-butenyl 4-diphosphate + Nicotinamide adenine dinucleotide - reduced => Dimethylallyl diphosphate + H2O + Nicotinamide adenine dinucleotide  (cytosol)
   Genes: WP_066623346.1

14. Dimethylallyltranstransferase, EC 2.5.1.1
   Dimethylallyl diphosphate + Isopentenyl diphosphate => Geranyl diphosphate + Diphosphate  (cytosol)
   Genes: WP_066619426.1

15. Geranyltranstransferase, EC 2.5.1.10
   Geranyl diphosphate + Isopentenyl diphosphate => Farnesyl diphosphate + Diphosphate  (cytosol)
   Genes: WP_066619426.1

16. Octaprenyl pyrophosphate synthase, EC 2.5.1.90
   Farnesyl diphosphate + 5 Isopentenyl diphosphate => All-trans-Octaprenyl diphosphate + 5 Diphosphate  (cytosol)
   Genes: WP_066622825.1

17. 1,4-dihydroxy-2-naphthoate octaprenyltransferase
   1,4-Dihydroxy-2-naphthoate + All-trans-Octaprenyl diphosphate => 2-Demethylmenaquinone 8 + CO2 + H+ + Diphosphate  (cytosol)
   Genes: WP_066622725.1

18. S-adenosylmethione:2-demethylmenaquinone methyltransferase
   2-Demethylmenaquinone 8 + S-Adenosyl-L-methionine => S-Adenosyl-L-homocysteine + H+ + Menaquinone 8  (cytosol)
   Genes: WP_066620920.1 or WP_066621825.1

19. 1,4-dihydroxy-2-naphthoate octaprenyltransferase, EC 2.5.1.74
   1,4-Dihydroxy-2-naphthoate + H+ + All-trans-Octaprenyl diphosphate => 2-Demethylmenaquinol 8 + CO2 + Diphosphate  (cytosol)
   Genes: WP_066624224.1

20. S-adenosylmethione:2-demthylmenaquinole methyltransferase (menaquinone 8), EC 2.1.1.163
   2-Demethylmenaquinol 8 + S-Adenosyl-L-methionine => S-Adenosyl-L-homocysteine + H+ + Menaquinol 8  (cytosol)
   Genes: WP_066620920.1 or WP_066621220.1 or WP_066622821.1

21. Undecaprenyl diphosphate synthase, EC 2.5.1, 2.5.1.31, 2.5.1.
   Farnesyl diphosphate + 8 Isopentenyl diphosphate => 8 Diphosphate + Undecaprenyl diphosphate  (cytosol)
   Genes: WP_066617554.1 or WP_066620109.1

22. Isopentenyl-diphosphate D-isomerase, EC 5.3.3.2
   Isopentenyl diphosphate <=> Dimethylallyl diphosphate  (cytosol)
   Genes: WP_066626589.1

23. 1-hydroxy-2-methyl-2-(E)-butenyl 4-diphosphate reductase (ipdp), EC 1.17.1.2
   H+ + 1-hydroxy-2-methyl-2-(E)-butenyl 4-diphosphate + Nicotinamide adenine dinucleotide - reduced => H2O + Isopentenyl diphosphate + Nicotinamide adenine dinucleotide  (cytosol)
   Genes: WP_066623346.1

24. Pyridoxine 5'-phosphate synthase
   1-deoxy-D-xylulose 5-phosphate + Nicotinamide adenine dinucleotide + O-Phospho-4-hydroxy-L-threonine => CO2 + H+ + 2 H2O + Nicotinamide adenine dinucleotide - reduced + Pyridoxine 5'-phosphate + Phosphate  (cytosol)
   Genes: WP_066622029.1

25. Pyridoxine 5'-phosphate oxidase (anaerboic
   Nicotinamide adenine dinucleotide + Pyridoxine 5'-phosphate => H+ + Nicotinamide adenine dinucleotide - reduced + Pyridoxal 5'-phosphate  (cytosol)

26. Pyridoxal 5-phosphate phosphatase, EC 3.1.3.74
   H2O + Pyridoxal 5'-phosphate => Phosphate + Pyridoxal  (cytosol)
   Genes: WP_066617033.1 or WP_066622092.1 or WP_066628352.1

27. Pyridoxal kinase, EC 2.7.1.35
   ATP + Pyridoxal => ADP + H+ + Pyridoxal 5'-phosphate  (cytosol)
   Genes: WP_066626888.1

28. Pyridoxine 5-phosphate phosphatase, EC 3.1.3.74
   H2O + Pyridoxine 5'-phosphate => Phosphate + Pyridoxine  (cytosol)
   Genes: WP_066628352.1

29. Pyridoxine kinase, EC 2.7.1.35
   ATP + Pyridoxine => ADP + H+ + Pyridoxine 5'-phosphate  (cytosol)
   Genes: WP_066626888.1

30. Thiazole phosphate synthesis
   ATP + L-Cysteine + 1-deoxy-D-xylulose 5-phosphate + L-Tyrosine => 4-Methyl-5-(2-phosphoethyl)-thiazole + L-Alanine + AMP + CO2 + H+ + H2O + Diphosphate + 4-Hydroxy-benzyl alcohol  (cytosol)
   Genes: WP_066624416.1 or WP_066624421.1 or WP_066626789.1 or (WP_066623301.1 and WP_066623994.1)

31. Thiamine-phosphate diphosphorylase, EC 2.5.1.3
   2-Methyl-4-amino-5-hydroxymethylpyrimidine diphosphate + 4-Methyl-5-(2-phosphoethyl)-thiazole + H+ => Diphosphate + Thiamin monophosphate  (cytosol)
   Genes: WP_066625736.1 or WP_066628479.1

32. Thiamine-phosphate kinase, EC 2.7.4.16
   ATP + Thiamin monophosphate => ADP + Thiamine diphosphate  (cytosol)

33. Acidphosphatase, EC 3.1.3.2
   2 H2O + Thiamine diphosphate => H+ + 2 Phosphate + Thiamin  (cytosol)

34. Thiamine kinase, EC 2.7.1.89
   ATP + Thiamin => ADP + H+ + Thiamin monophosphate  (cytosol)
   Genes: WP_066627156.1

35. Glutamyl-tRNA synthetase, EC 6.1.1.24
   ATP + L-Glutamate + TRNA (Glu) => AMP + L-Glutamyl-tRNA(Glu) + Diphosphate  (cytosol)
   Genes: WP_066630636.1

36. Glutamyl-tRNA reductase, EC 1.2.1.70
   L-Glutamyl-tRNA(Glu) + H+ + Nicotinamide adenine dinucleotide phosphate - reduced => L-Glutamate 1-semialdehyde + Nicotinamide adenine dinucleotide phosphate + TRNA (Glu)  (cytosol)
   Genes: WP_066625678.1

37. Glutamate-1-semialdehyde aminotransferase, EC 5.4.3.8
   L-Glutamate 1-semialdehyde <=> 5-Amino-4-oxopentanoate  (cytosol)
   Genes: WP_066619050.1 or WP_066625668.1

38. Porphobilinogen synthase, EC 4.2.1.24
   2 5-Amino-4-oxopentanoate => H+ + 2 H2O + Porphobilinogen  (cytosol)
   Genes: WP_066625671.1

39. Hydroxymethylbilane synthase, EC 4.3.1.8
   H2O + 4 Porphobilinogen => Hydroxymethylbilane + 4 Ammonium  (cytosol)
   Genes: WP_066625676.1

40. Uroporphyrinogen-III synthase, EC 4.2.1.75
   Hydroxymethylbilane => H2O + Uroporphyrinogen III  (cytosol)
   Genes: WP_066625674.1

41. Uroporphyrinogen methyltransferase, EC 2.1.1.107
   2 S-Adenosyl-L-methionine + Uroporphyrinogen III => 2 S-Adenosyl-L-homocysteine + Dihydrosirohydrochlorin + H+  (cytosol)
   Genes: WP_066625674.1

42. Sirohydrochlorin dehydrogenase (NAD), EC 1.3.1.76
   Dihydrosirohydrochlorin + Nicotinamide adenine dinucleotide => H+ + Nicotinamide adenine dinucleotide - reduced + Sirohydrochlorin  (cytosol)
   Genes: WP_066626275.1

43. Sirohydrochlorin ferrochelatase, EC 4.99.1.4
   Fe2+ + Sirohydrochlorin => 3 H+ + Siroheme  (cytosol)
   Genes: WP_066626275.1

44. Uroporphyrinogen decarboxylase (uroporphyrinogen III), EC 4.1.1.37
   4 H+ + Uroporphyrinogen III => 4 CO2 + Coproporphyrinogen III  (cytosol)

45. Coproporphyrinogen oxidase (O2 required), EC 1.3.3.3
   Coproporphyrinogen III + 2 H+ + O2 => 2 CO2 + 2 H2O + Protoporphyrinogen IX  (cytosol)
   Genes: WP_066618215.1 or WP_066620017.1 or WP_066626766.1

46. Protoporphyrinogen oxidase (aerobic), EC 1.3.3.4
   1.5 O2 + Protoporphyrinogen IX => 3 H2O + Protoporphyrin  (cytosol)
   Genes: WP_066627433.1

47. Ferrochelatase, EC 4.99.1.1
   Fe2+ + Protoporphyrin => 2 H+ + Protoheme  (cytosol)

48. Oxygen Independent coproporphyrinogen-III oxidase, EC 1.3.99.22
   2 S-Adenosyl-L-methionine + Coproporphyrinogen III => 2 CO2 + 2 5'-Deoxyadenosine + 2 L-Methionine + Protoporphyrinogen IX  (cytosol)
   Genes: WP_066626766.1

49. 5'-deoxyadenosine nuclosidase
   5'-Deoxyadenosine + H2O => 5'-deoxyribose + Adenine  (cytosol)

50. O-Phospho-4-hydroxy-L-threonine:2-oxoglutarate aminotransferase, EC 2.6.1.52
   L-Glutamate + 2-Oxo-3-hydroxy-4-phosphobutanoate <=> 2-Oxoglutarate + O-Phospho-4-hydroxy-L-threonine  (cytosol)
   Genes: WP_066621593.1

51. 4-Hydroxy-L-threonine synthase, EC 4.2.3.1
   H2O + O-Phospho-4-hydroxy-L-threonine => 4-Hydroxy-L-threonine + Phosphate  (cytosol)
   Genes: WP_066631239.1

52. 4-Hydroxy-L-threonine kinase, EC 2.7.1
   4-Hydroxy-L-threonine + ATP => ADP + H+ + O-Phospho-4-hydroxy-L-threonine  (cytosol)

53. 4-amino-2-methyl-5-phosphomethylpyrimidine synthetase
   5-amino-1-(5-phospho-D-ribosyl)imidazole + H2O + Nicotinamide adenine dinucleotide => 4-Amino-2-methyl-5-phosphomethylpyrimidine + 2 Formate + 3 H+ + Nicotinamide adenine dinucleotide - reduced  (cytosol)
   Genes: WP_066621423.1

54. Phosphomethylpyrimidine kinase, EC 2.7.4.7
   4-Amino-2-methyl-5-phosphomethylpyrimidine + ATP => 2-Methyl-4-amino-5-hydroxymethylpyrimidine diphosphate + ADP  (cytosol)
   Genes: WP_066625729.1

55. 2-Methyl-4-amino-5-hydroxymethylpyrimidine diphosphatase
   2-Methyl-4-amino-5-hydroxymethylpyrimidine diphosphate + H2O => 4-Amino-2-methyl-5-phosphomethylpyrimidine + H+ + Phosphate  (cytosol)
   Genes: WP_066617033.1 or WP_066622092.1 or WP_066624632.1

56. Aspartate 1-decarboxylase, EC 4.1.1.15
   L-Aspartate + H+ => Beta-Alanine + CO2  (cytosol)
   Genes: WP_066621574.1

57. Pantothenate synthase, EC 6.3.2.1
   Beta-Alanine + ATP + (R)-Pantoate => AMP + H+ + (R)-Pantothenate + Diphosphate  (cytosol)
   Genes: WP_066628217.1

58. Pantothenate kinase, EC 2.7.1.33
   ATP + (R)-Pantothenate => D-4'-Phosphopantothenate + ADP + H+  (cytosol)
   Genes: WP_066616553.1

59. Phosphopantothenate-cysteine ligase, EC 6.3.2.5
   D-4'-Phosphopantothenate + CTP + L-Cysteine => N-((R)-4-Phosphopantothenoyl)-L-cysteine + CMP + H+ + Diphosphate  (cytosol)
   Genes: WP_066619935.1

60. Phosphopantothenoylcysteine decarboxylase, EC 4.1.1.36
   N-((R)-4-Phosphopantothenoyl)-L-cysteine + H+ => CO2 + Pantetheine 4'-phosphate  (cytosol)
   Genes: WP_066618300.1 or WP_066619935.1

61. Pantetheine-phosphate adenylyltransferase, EC 2.7.7.3
   ATP + H+ + Pantetheine 4'-phosphate => Dephospho-CoA + Diphosphate  (cytosol)
   Genes: WP_066619980.1

62. Dephospho-CoA kinase, EC 2.7.1.24
   ATP + Dephospho-CoA => ADP + Coenzyme A + H+  (cytosol)
   Genes: WP_066618320.1

63. L-aspartate oxidase, EC 1.5.99
   L-Aspartate + Fumarate => H+ + Iminoaspartate + Succinate  (cytosol)

64. Quinolinate synthase, EC 2.5.1.72
   Dihydroxyacetone phosphate + Iminoaspartate => 2 H2O + Phosphate + Quinolinate  (cytosol)
   Genes: WP_066621356.1

65. Nicotinate-nucleotide diphosphorylase (carboxylating), EC 2.4.2.19
   2 H+ + 5-Phospho-alpha-D-ribose 1-diphosphate + Quinolinate => CO2 + Nicotinate D-ribonucleotide + Diphosphate  (cytosol)
   Genes: WP_066621350.1 or WP_066624131.1 or WP_082831774.1

66. Biotin synthase, EC 2.8.1.6
   Dethiobiotin + 2 Sulfur <=> Biotin + Hydrogen sulfide  (cytosol)
   Genes: WP_066617002.1

67. Biotin synthase, EC 2.8.1.6
   S-Adenosyl-L-methionine + Dethiobiotin + Sulfur => Biotin + 5'-Deoxyadenosine + H+ + L-Methionine  (cytosol)
   Genes: WP_066621022.1

68. Cobinamide adenyltransferase, EC 2.5.1.17
   ATP + Cobinamide + H+ <=> Adenosyl cobinamide + Inorganic triphosphate  (cytosol)
   Genes: WP_066625627.1

69. Cob(I)alamin adenosyltransferase, EC 2.5.1.17
   ATP + Cob(I)alamin + H+ <=> Adenosylcobalamin + Inorganic triphosphate  (cytosol)
   Genes: WP_066625627.1

70. Cobinamide adenyltransferase
   ATP + Cobinamide + H2O => Adenosyl cobinamide + Phosphate + Diphosphate  (cytosol)

71. Cob(I)alamin adenosyltransferase, EC 2.5.1.17
   ATP + Cob(I)alamin + H2O => Adenosylcobalamin + Phosphate + Diphosphate  (cytosol)

72. Cyclic pyranopterin monophosphate synthase, EC 4.1.99.18
   GTP + H2O => Cyclic pyranopterin monophosphate + Diphosphate  (cytosol)
   Genes: (WP_066625384.1 and WP_066625387.1) or (WP_066626419.1 and WP_066629639.1)

73. Molybdopterin synthase
   Cyclic pyranopterin monophosphate + Cu2+ + 2 MoaD Protein with thiocarboxylate => 5 H+ + 2 MoaD Protein with carboxylate + Molybdopterin  (cytosol)
   Genes: WP_066625338.1 and WP_066626258.1

74. Molybdopterin synthase sulfurylase
   ATP + H+ + MoaD Protein with carboxylate => MoaD Protein with bound AMP + Diphosphate  (cytosol)
   Genes: WP_066625334.1

75. MoaD sulfuration (nadh, assumed)
   IscS with bound sulfur + MoaD Protein with bound AMP + Nicotinamide adenine dinucleotide - reduced => AMP + IscS sulfur acceptor protein + MoaD Protein with thiocarboxylate + Nicotinamide adenine dinucleotide  (cytosol)
   Genes: WP_066619632.1 and WP_066625338.1

76. ISC Cysteine desulfuration
   L-Cysteine + IscS sulfur acceptor protein => L-Alanine + IscS with bound sulfur  (cytosol)
   Genes: WP_066619632.1

77. ISC [2Fe-2S] regeneration
   [2Fe-1S] desulfurated iron-sulfur cluster + IscS with bound sulfur + IscU scaffold protein => 4 H+ + IscS sulfur acceptor protein + IscU with bound [2Fe-2S] cluster  (cytosol)
   Genes: WP_066619632.1 and WP_066619636.1

78. ISC [2Fe-2S] Synthesis II
   Flavin adenine dinucleotide reduced + 2 Fe2+ + 2 IscS with bound sulfur + IscU with bound [2Fe-2S] cluster => Flavin adenine dinucleotide oxidized + 6 H+ + 2 IscS sulfur acceptor protein + IscU with two bound [2Fe-2S] clusters  (cytosol)
   Genes: WP_066619632.1 and WP_066619636.1

79. ISC [4Fe-4S] Reduction
   Flavin adenine dinucleotide reduced + 2 H+ + IscU with two bound [2Fe-2S] clusters => Flavin adenine dinucleotide oxidized + IscU with bound [4Fe-4S] cluster  (cytosol)
   Genes: WP_066619636.1 or (WP_066619632.1 and WP_066619636.1)

80. ISC [4Fe-4S] Transfer
   4 H+ + IscU with bound [4Fe-4S] cluster => [4Fe-4S] iron-sulfur cluster + IscU scaffold protein  (cytosol)
   Genes: WP_066619632.1 and WP_066619636.1

81. Iron-sulfur cluster damage (peroxide, spontaneous)
   2 [4Fe-4S] iron-sulfur cluster + 2 H+ + Hydrogen peroxide => 2 [3Fe-4S] damaged iron-sulfur cluster + 2 Fe3+ + 2 H2O  (cytosol)
   Genes: none (spontaneous)

82. Iron-sulfur cluster repair
   [3Fe-4S] damaged iron-sulfur cluster + Fe2+ => [4Fe-4S] iron-sulfur cluster  (cytosol)
   Genes: WP_066628211.1

83. Lipoate synthase
   [4Fe-4S] iron-sulfur cluster + 2 S-Adenosyl-L-methionine + H+ + Nicotinamide adenine dinucleotide + Octanoate (protein bound) => [2Fe-2S] iron-sulfur cluster + 2 5'-Deoxyadenosine + 2 Fe2+ + Lipoate (protein bound) + 2 L-Methionine + Nicotinamide adenine dinucleotide - reduced  (cytosol)
   Genes: WP_066625758.1

84. Biotin synthase
   [2Fe-2S] iron-sulfur cluster + S-Adenosyl-L-methionine + Dethiobiotin => [2Fe-1S] desulfurated iron-sulfur cluster + Biotin + 5'-Deoxyadenosine + H+ + L-Methionine  (cytosol)
   Genes: WP_066621022.1

85. ISC [2Fe-2S] Transfer
   4 H+ + IscU with bound [2Fe-2S] cluster => [2Fe-2S] iron-sulfur cluster + IscU scaffold protein  (cytosol)
   Genes: WP_066619632.1 and WP_066619636.1

86. Molybdopterin adenylyltransferase, EC 2.7.7.75
   ATP + H+ + Molybdopterin => Adenylated molybdopterin + Diphosphate  (cytosol)
   Genes: WP_066623627.1

87. Bis-molybdenum cofactor synthase
   Molybdenum cofactor + Adenylated molybdopterin => AMP + Bis-molybdenum cofactor + Cu2+  (cytosol)
   Genes: WP_066625350.1 or WP_066625406.1 or WP_066626254.1

88. Bis-molybdopterin guanine dinucleotide synthase (single GDP)
   Bis-molybdenum cofactor + GTP + H+ => Bis-molybdopterin mono-guanine dinucleotide + Diphosphate  (cytosol)
   Genes: WP_066625390.1 or WP_066625401.1

89. Bis-molybdopterin guanine dinucleotide synthase
   Bis-molybdopterin mono-guanine dinucleotide + GTP + H+ => Bis-molybdopterin guanine dinucleotide + Diphosphate  (cytosol)
   Genes: WP_066625390.1 or WP_066625401.1

90. Molybdenum cofactor synthase
   2 H+ + Molybdate + Adenylated molybdopterin => AMP + Cu2+ + H2O + Molybdenum cofactor  (cytosol)
   Genes: WP_066625350.1 or WP_066625406.1 or WP_066626254.1

91. 3,4-Dihydroxy-2-butanone-4-phosphate synthase, EC 4.1.99.12
   D-Ribulose 5-phosphate => 3,4-dihydroxy-2-butanone 4-phosphate + Formate + H+  (cytosol)
   Genes: WP_066623689.1

92. Riboflavin synthase, EC 2.5.1.78
   4-(1-D-Ribitylamino)-5-aminouracil + 3,4-dihydroxy-2-butanone 4-phosphate => 6,7-Dimethyl-8-(1-D-ribityl)lumazine + 2 H2O + Phosphate  (cytosol)
   Genes: WP_066623680.1

93. Riboflavin synthase, EC 2.5.1.9
   2 6,7-Dimethyl-8-(1-D-ribityl)lumazine => 4-(1-D-Ribitylamino)-5-aminouracil + Riboflavin  (cytosol)

94. Riboflavin kinase, EC 2.7.1.26
   ATP + Riboflavin => ADP + FMN + H+  (cytosol)
   Genes: WP_066620175.1

95. FMN adenylyltransferase, EC 2.7.7.2
   ATP + FMN + H+ => Flavin adenine dinucleotide oxidized + Diphosphate  (cytosol)
   Genes: WP_066620175.1

96. FMN reductase, EC 1.5.1.42
   FMN + H+ + Nicotinamide adenine dinucleotide - reduced => Reduced FMN + Nicotinamide adenine dinucleotide  (cytosol)
   Genes: WP_066630183.1

97. Erythrose 4-phosphate dehydrogenase, EC 1.2.1.72
   D-Erythrose 4-phosphate + H2O + Nicotinamide adenine dinucleotide <=> 4-Phospho-D-erythronate + 2 H+ + Nicotinamide adenine dinucleotide - reduced  (cytosol)

98. Erythronate 4-phosphate (4per) dehydrogenase, EC 1.1.1.290
   4-Phospho-D-erythronate + Nicotinamide adenine dinucleotide <=> H+ + Nicotinamide adenine dinucleotide - reduced + 2-Oxo-3-hydroxy-4-phosphobutanoate  (cytosol)

99. GDP diphosphokinase, EC 2.7.6.5
   ATP + GDP => AMP + H+ + Guanosine 3',5'-bis(diphosphate)  (cytosol)
   Genes: WP_066631126.1

100. Guanosine-3',5'-bis(diphosphate) 3'-diphosphatase, EC 3.1.7.2
   H2O + Guanosine 3',5'-bis(diphosphate) => GDP + Diphosphate  (cytosol)
   Genes: WP_066631126.1

101. GTP cyclohydrolase I, EC 3.5.4.16
   GTP + H2O => 2-Amino-4-hydroxy-6-(erythro-1,2,3-trihydroxypropyl)dihydropteridine triphosphate + Formate + H+  (cytosol)
   Genes: WP_066626090.1 or WP_066628047.1

102. Dihydroneopterin triphosphate pyrophosphatase, EC 3.6.1.67
   2-Amino-4-hydroxy-6-(erythro-1,2,3-trihydroxypropyl)dihydropteridine triphosphate + H2O => Dihydroneopterin monophosphate + H+ + Diphosphate  (cytosol)
   Genes: WP_066622691.1 or WP_066623509.1 or WP_066630845.1

103. Dihydroneopterin monophosphate dephosphorylase, EC 3.6.1.-
   Dihydroneopterin monophosphate + H2O => Dihydroneopterin + Phosphate  (cytosol)
   Genes: WP_066620904.1 or WP_066622691.1 or WP_066623509.1

104. Dihydroneopterin aldolase reversible, EC 4.1.2.25
   Dihydroneopterin <=> 6-hydroxymethyl dihydropterin + Glycolaldehyde  (cytosol)
   Genes: WP_066627204.1

105. 6-hydroxymethyl-dihydropterin pyrophosphokinase, EC 2.7.6.3
   6-hydroxymethyl dihydropterin + ATP => 6-hydroxymethyl-dihydropterin pyrophosphate + AMP + H+  (cytosol)

106. GTP cyclohydrolase II (25drapp), EC 3.5.4.25
   GTP + 3 H2O => 2,5-Diamino-6-(ribosylamino)-4-(3H)-pyrimidinone 5'-phosphate + Formate + 2 H+ + Diphosphate  (cytosol)
   Genes: WP_066623689.1

107. Diaminohydroxyphosphoribosylaminopryrimidine deaminase (25drapp), EC 3.5.4.26
   2,5-Diamino-6-(ribosylamino)-4-(3H)-pyrimidinone 5'-phosphate + H+ + H2O => 5-Amino-6-(5'-phosphoribosylamino)uracil + Ammonium  (cytosol)

108. 5-amino-6-(5-phosphoribosylamino)uracil reductase, EC 1.1.1.193
   5-Amino-6-(5'-phosphoribosylamino)uracil + H+ + Nicotinamide adenine dinucleotide phosphate - reduced => 5-Amino-6-(5'-phosphoribitylamino)uracil + Nicotinamide adenine dinucleotide phosphate  (cytosol)
   Genes: WP_066623694.1

109. Pyrimidine phosphatase, EC 3.1.3.-
   5-Amino-6-(5'-phosphoribitylamino)uracil + H2O => 4-(1-D-Ribitylamino)-5-aminouracil + Phosphate  (cytosol)

110. GTP diphosphokinase, EC 2.7.6.5
   ATP + GTP => AMP + Guanosine 3'-diphosphate 5'-triphosphate + H+  (cytosol)
   Genes: WP_066618209.1 or WP_066627546.1 or WP_066631126.1

111. Guanosine 3'-diphosphate 5'-triphosphate 3'-diphosphatase, EC 3.1.7.2
   Guanosine 3'-diphosphate 5'-triphosphate + H2O => GTP + Diphosphate  (cytosol)
   Genes: WP_066631126.1

112. Hydroxyethylthiazole kinase, EC 2.7.1.50
   4-Methyl-5-(2-hydroxyethyl)-thiazole + ATP => 4-Methyl-5-(2-phosphoethyl)-thiazole + ADP + H+  (cytosol)
   Genes: WP_066625735.1 or WP_066626970.1

113. Hydroxymethylpyrimidine kinase (ATP), EC 2.7.1.49
   4-Amino-5-hydroxymethyl-2-methylpyrimidine + ATP => 4-Amino-2-methyl-5-phosphomethylpyrimidine + ADP + H+  (cytosol)
   Genes: WP_066625729.1 or WP_066626888.1

114. Isochorismate synthase, EC 5.4.4.2
   Chorismate <=> Isochorismate  (cytosol)

115. Lipoyl(octanoyl) transferase
   H+ + Octanoyl-ACP (n-C8:0ACP) => Acyl carrier protein + Octanoate (protein bound)  (cytosol)
   Genes: WP_066628974.1

116. 3-methyl-2-oxobutanoate hydroxymethyltransferase, EC 2.1.2.11
   3-Methyl-2-oxobutanoate + H2O + 5,10-Methylenetetrahydrofolate => 2-Dehydropantoate + 5,6,7,8-Tetrahydrofolate  (cytosol)
   Genes: WP_066628215.1

117. 2-dehydropantoate 2-reductase, EC 1.1.1.169
   2-Dehydropantoate + H+ + Nicotinamide adenine dinucleotide phosphate - reduced => Nicotinamide adenine dinucleotide phosphate + (R)-Pantoate  (cytosol)
   Genes: WP_066623754.1 or WP_066626582.1 or WP_066628435.1 or WP_066629000.1

118. NAD diphosphatase, EC 3.6.1.9
   H2O + Nicotinamide adenine dinucleotide => AMP + 2 H+ + NMN  (cytosol)
   Genes: WP_066617338.1 or WP_082831863.1

119. NAD kinase, EC 2.7.1.23
   ATP + Nicotinamide adenine dinucleotide => ADP + H+ + Nicotinamide adenine dinucleotide phosphate  (cytosol)
   Genes: WP_082831814.1

120. NAD nucleosidase, EC 3.5.1.-
   H2O + Nicotinamide adenine dinucleotide => ADPribose + H+ + Nicotinamide  (cytosol)

121. Nicotinamidase, EC 3.5.1.19
   H2O + Nicotinamide => Nicotinate + Ammonium  (cytosol)
   Genes: WP_066622220.1 or WP_066626335.1 or WP_066630271.1

122. NAD synthase (nh3), EC 6.3.1.5
   ATP + Deamino-NAD+ + Ammonium => AMP + H+ + Nicotinamide adenine dinucleotide + Diphosphate  (cytosol)
   Genes: WP_066626672.1 or WP_066628121.1

123. Octanoate non-lipoylated apo domain ligase
   ATP + H+ + Octanoate (n-C8:0) => AMP + Octanoate (protein bound) + Diphosphate  (cytosol)
   Genes: WP_066624662.1

124. Ribosylnicotinamide kinase, EC 2.7.1.22
   ATP + N Ribosylnicotinamide C11H15N2O5 => ADP + H+ + NMN  (cytosol)
   Genes: WP_066624353.1

125. O-succinylbenzoate-CoA synthase, EC 4.2.1.113
   2-Succinyl-6-hydroxy-2,4-cyclohexadiene-1-carboxylate => H2O + O-Succinylbenzoate  (cytosol)
   Genes: WP_066626361.1

126. O-succinylbenzoate-CoA ligase, EC 6.2.1.26
   ATP + Coenzyme A + O-Succinylbenzoate => AMP + Diphosphate + O-Succinylbenzoyl-CoA  (cytosol)
   Genes: WP_066627661.1

127. 1,4-dihydroxy-2-napthoyl-CoA synthase
   H+ + O-Succinylbenzoyl-CoA => 1,4-dihydroxy-2-napthoyl-CoA + H2O  (cytosol)

128. 1,4-dihydroxy-2-napthoyl-CoA thioesterase
   1,4-dihydroxy-2-napthoyl-CoA + H2O => Coenzyme A + 1,4-Dihydroxy-2-naphthoate + H+  (cytosol)
   Genes: WP_066620247.1

129. Hypothetical enyme, EC 3.1.3.74
   H2O + Pyridoxamine 5'-phosphate => Phosphate + Pyridoxamine  (cytosol)

130. Pyridoxamine kinase, EC 2.7.1.35
   ATP + Pyridoxamine => ADP + H+ + Pyridoxamine 5'-phosphate  (cytosol)
   Genes: WP_066626888.1